Threonine biosynthesis in Aestuariispira ectoiniformans SWCN16

Genome GCF_025136295.1 (Alphaproteobacteria); 2 of 3 orthologous groups present.

- SrkA, Homoserine kinase (COG2334; EC 2.7.1.39): IF205_RS05315 (WP_259782253.1, 320 aa)
  L-homoserine + ATP = O-phospho-L-homoserine + ADP + H(+)
- ThrC, Threonine synthase (COG0498; EC 4.2.3.1): IF205_RS05055 (WP_259782204.1, 468 aa)
  O-phospho-L-homoserine + H2O = L-threonine + phosphate
Not found in this genome: ThrB (COG0083)
